Aromatic Acid Breakdown in Cryptosporangium aurantiacum DSM 46144
Subsystem of EMBL GEMs Cryptosporangium aurantiacum DSM 46144, a genome-scale metabolic model of Cryptosporangium aurantiacum DSM 46144. It holds 3 reactions and 3 genes.
The model file names no subsystems; reactions are grouped by the subsystem or pathway that their identifiers have in BiGG, VMH, KEGG or MetaCyc, so a group may be only a fragment of its pathway.

- H+ [periplasm] + 3 Hydroxyphenylacetic acid [periplasm] → H+ [cytosol] + 3 Hydroxyphenylacetic acid [cytosol]. HPA permease, encoded by WP_073262969.1.
- H+ + NADH + O2 + 3 Hydroxyphenylacetic acid → H2O + NAD+ + 3-4-Dihydroxyphenylacetate in the cytosol. HPA monooxygenase (EC 1.14.14.9), no gene assigned.
- Phenylacetic acid [extracellular space] ⇌ Phenylacetic acid [periplasm]. Phenylacetic acid transport via outer membrane porin, encoded by WP_073254967.1 or WP_073266381.1.